IMP biosynthesis via de novo pathway in Streptococcus bovimastitidis

Class: Purine metabolism. Proteins placed by automatic annotation (unreviewed entries).

Sub-pathway: IMP from 5-formamido-1-(5-phospho-D-ribosyl)imidazole-4-carboxamide
Step 1 of 1: IMP cyclohydrolase (EC 3.5.4.10); phosphoribosylaminoimidazolecarboxamide formyltransferase (EC 2.1.2.3). Genes: purH (A9Q68_05535, A0A1L8MQE7)
  IMP + H2O = 5-formamido-1-(5-phospho-D-ribosyl)imidazole-4-carboxamide [RHEA:18445]
  (6R)-10-formyltetrahydrofolate + 5-amino-1-(5-phospho-beta-D-ribosyl)imidazole-4-carboxamide = 5-formamido-1-(5-phospho-D-ribosyl)imidazole-4-carboxamide + (6S)-5,6,7,8-tetrahydrofolate [RHEA:22192]

Sub-pathway: N(1)-(5-phospho-D-ribosyl)glycinamide from 5-phospho-alpha-D-ribose 1-diphosphate
Step 1 of 2: amidophosphoribosyltransferase (EC 2.4.2.14). Genes: purF (A9Q68_05550, A0A1L8MQH0)
  5-phospho-beta-D-ribosylamine + L-glutamate + diphosphate = 5-phospho-alpha-D-ribose 1-diphosphate + L-glutamine + H2O [RHEA:14905]
Step 2 of 2: phosphoribosylamine--glycine ligase (EC 6.3.4.13). Genes: purD (A9Q68_05510, A0A1L8MQJ6)
  5-phospho-beta-D-ribosylamine + glycine + ATP = N(1)-(5-phospho-beta-D-ribosyl)glycinamide + ADP + phosphate + H(+) [RHEA:17453]

Sub-pathway: N(2)-formyl-N(1)-(5-phospho-D-ribosyl)glycinamide from N(1)-(5-phospho-D-ribosyl)glycinamide (10-formyl THF route)
Step 1 of 1: phosphoribosylglycinamide formyltransferase 1 (EC 2.1.2.2). Genes: purN (A9Q68_05540, A0A1L8MQJ9)
  N(1)-(5-phospho-beta-D-ribosyl)glycinamide + (6R)-10-formyltetrahydrofolate = N(2)-formyl-N(1)-(5-phospho-beta-D-ribosyl)glycinamide + (6S)-5,6,7,8-tetrahydrofolate + H(+) [RHEA:15053]

Sub-pathway: 5-amino-1-(5-phospho-D-ribosyl)imidazole from N(2)-formyl-N(1)-(5-phospho-D-ribosyl)glycinamide
Step 2 of 2: phosphoribosylformylglycinamidine cyclo-ligase (EC 6.3.3.1). Genes: purM (A9Q68_05545, A0A1L8MQG9)
  2-formamido-N(1)-(5-O-phospho-beta-D-ribosyl)acetamidine + ATP = 5-amino-1-(5-phospho-beta-D-ribosyl)imidazole + ADP + phosphate + H(+) [RHEA:23032]

Sub-pathway: 5-amino-1-(5-phospho-D-ribosyl)imidazole-4-carboxylate from 5-amino-1-(5-phospho-D-ribosyl)imidazole (N5-CAIR route)
Step 1 of 2: 5-(carboxyamino)imidazole ribonucleotide synthase (EC 6.3.4.18). Genes: purK (A9Q68_05500, A0A1L8MQG0)
  5-amino-1-(5-phospho-beta-D-ribosyl)imidazole + hydrogencarbonate + ATP = 5-carboxyamino-1-(5-phospho-D-ribosyl)imidazole + ADP + phosphate + 2 H(+) [RHEA:19317]
Step 2 of 2: 5-(carboxyamino)imidazole ribonucleotide mutase (EC 5.4.99.18). Genes: purE (A9Q68_05505, A0A1L8MQN7)
  5-carboxyamino-1-(5-phospho-D-ribosyl)imidazole + H(+) = 5-amino-1-(5-phospho-D-ribosyl)imidazole-4-carboxylate [RHEA:13193]

Sub-pathway: 5-amino-1-(5-phospho-D-ribosyl)imidazole-4-carboxamide from 5-amino-1-(5-phospho-D-ribosyl)imidazole-4-carboxylate
Step 1 of 2: phosphoribosylaminoimidazolesuccinocarboxamide synthase (EC 6.3.2.6). Genes: purC (A9Q68_06320, A0A1L8MLJ0), purC (A9Q68_05560, A0A1L8MQK8)
  5-amino-1-(5-phospho-D-ribosyl)imidazole-4-carboxylate + L-aspartate + ATP = (2S)-2-[5-amino-1-(5-phospho-beta-D-ribosyl)imidazole-4-carboxamido]succinate + ADP + phosphate + 2 H(+) [RHEA:22628]
Step 2 of 2: adenylosuccinate lyase (EC 4.3.2.2). Genes: A9Q68_05495 (A0A1L8MQF4)
  (2S)-2-[5-amino-1-(5-phospho-beta-D-ribosyl)imidazole-4-carboxamido]succinate = 5-amino-1-(5-phospho-beta-D-ribosyl)imidazole-4-carboxamide + fumarate [RHEA:23920]
  N(6)-(1,2-dicarboxyethyl)-AMP = fumarate + AMP [RHEA:16853]
